EMBL GEMs Cupriavidus basilensis 4G11: Glycolysis / Gluconeogenesis
Organism: Cupriavidus basilensis 4G11
18 reactions and 23 genes.
The model file names no subsystems; reactions are grouped by the subsystem or pathway that their identifiers have in BiGG, VMH, KEGG or MetaCyc, so a group may be only a fragment of its pathway.

- D-Glycerate 2-phosphate <-> H2O + Phosphoenolpyruvate in the cytosol. Enolase (EC 4.2.1.11), encoded by WP_043344931.1.
- ADP + H+ + Phosphoenolpyruvate -> ATP + Pyruvate in the cytosol. Pyruvate kinase (EC 2.7.1.40), encoded by fabF [WP_043347879_1] or WP_043351281.1 or WP_043356374.1.
- CoA + NAD+ + Pyruvate -> Acetyl-CoA + CO2 + NADH in the cytosol. Pyruvate dehydrogenase (EC 2.3.1.12), encoded by (WP_043345226.1 and WP_043345228.1 and WP_043345234.1) or (WP_043345228.1 and WP_043347355.1 and WP_043354259.1).
- CoA + Pyruvate + 2 Oxidized ferredoxin -> Acetyl-CoA + CO2 + H+ + 2 Reduced ferredoxin in the cytosol. Pyruvate-ferredoxin oxidoreductase (EC 1.2.7.1, 1.2.7.11), no gene assigned.
- ATP + H2O + Pyruvate -> AMP + 2 H+ + Phosphoenolpyruvate + Phosphate in the cytosol. Phosphoenolpyruvate synthase (EC 2.7.9.2), encoded by WP_043346923.1.
- D-Fructose 1,6-bisphosphate <-> Dihydroxyacetone phosphate + Glyceraldehyde 3-phosphate in the cytosol. Fructose-bisphosphate aldolase (EC 4.1.2.13), encoded by WP_043343944.1.
- Dihydroxyacetone phosphate <-> Glyceraldehyde 3-phosphate in the cytosol. Triose-phosphate isomerase (EC 5.3.1.1), encoded by WP_043344732.1.
- Glyceraldehyde 3-phosphate + NAD+ + Phosphate <-> 3-Phospho-D-glyceroyl phosphate + H+ + NADH in the cytosol. Glyceraldehyde-3-phosphate dehydrogenase (EC 1.2.1.59), encoded by gap [WP_043349563_1].
- 3-Phospho-D-glycerate + ATP <-> 3-Phospho-D-glyceroyl phosphate + ADP in the cytosol. Phosphoglycerate kinase (EC 2.7.2.3), encoded by WP_082054971.1.
- D-Fructose 1,6-bisphosphate + H2O -> D-Fructose 6-phosphate + Phosphate in the cytosol. Fructose-bisphosphatase (EC 3.1.3.11), encoded by WP_043344640.1.
- Beta D glucose 6 phosphate <-> D-Fructose 6-phosphate in the cytosol. Glucose 6 phosphate isomerase (EC 5.3.1.9), encoded by WP_043345927.1.
- D-Glucose 6-phosphate <-> D-Fructose 6-phosphate in the cytosol. Glucose-6-phosphate isomerase (EC 5.3.1.9), encoded by WP_043345927.1.
- ATP + D-Glucose -> ADP + D-Glucose 6-phosphate + H+ in the cytosol. Hexokinase (D-glucose:ATP) (EC 2.7.1.2), encoded by WP_043344009.1 or WP_052495223.1.
- GTP + Oxaloacetate -> CO2 + GDP + Phosphoenolpyruvate in the cytosol. PEPCK re (EC 4.1.1.32), encoded by WP_043350949.1.
- D-Glycerate 2-phosphate <-> 3-Phospho-D-glycerate in the cytosol. Phosphoglycerate mutase (EC 5.4.2.12), encoded by WP_043343332.1 or WP_043354642.1.
- Glycogen + Phosphate -> D-Glucose 1-phosphate in the cytosol. Glycogen phosphorylase, no gene assigned.
- ATP + D-Glucose 1-phosphate + H+ -> ADPglucose + Diphosphate in the cytosol. Glucose-1-phosphate adenylyltransferase (EC 2.7.7.27), encoded by WP_043348343.1.
- ADPglucose -> ADP + Glycogen + H+ in the cytosol. Glycogen synthase (ADPGlc) (EC 2.4.1.21), encoded by WP_082055190.1.

Genes: WP_043344931.1, WP_043343944.1, WP_043344640.1, WP_043345927.1, gap, WP_082055190.1, WP_043348343.1, WP_043344009.1, WP_052495223.1, WP_043345226.1, WP_043345228.1, WP_043345234.1, WP_043347355.1, WP_043354259.1, WP_043350949.1, WP_082054971.1, WP_043343332.1, WP_043354642.1, WP_043346923.1, fabF, WP_043351281.1, WP_043356374.1, WP_043344732.1